L-proline biosynthesis in Flavilitoribacter nigricans DSM 23189 = NBRC 102662

Class: Amino-acid biosynthesis. Proteins placed by automatic annotation (unreviewed entries).

Sub-pathway: L-glutamate 5-semialdehyde from L-glutamate
Step 1 of 2: glutamate 5-kinase (EC 2.7.2.11). Genes: proB (CRP01_23145, A0A2D0N6T7)
  L-glutamate + ATP = L-glutamyl 5-phosphate + ADP [RHEA:14877]
Step 2 of 2: glutamate-5-semialdehyde dehydrogenase (EC 1.2.1.41). Genes: proA (CRP01_23340, A0A2D0N6L2)
  L-glutamate 5-semialdehyde + phosphate + NADP(+) = L-glutamyl 5-phosphate + NADPH + H(+) [RHEA:19541]

Sub-pathway: L-proline from L-glutamate 5-semialdehyde
Step 1 of 1: pyrroline-5-carboxylate reductase (EC 1.5.1.2). Genes: proC (CRP01_36715, A0A2D0MZ72)
  L-proline + NAD(+) = (S)-1-pyrroline-5-carboxylate + NADH + 2 H(+) [RHEA:14105]
  L-proline + NADP(+) = (S)-1-pyrroline-5-carboxylate + NADPH + 2 H(+) [RHEA:14109]

Not placed at a step:
Other members. Genes: rocD (CRP01_11550, A0A2D0NCV9)
